Organism: Allium sativum
Source: MapMan bin assignment (PLAZA 5.0)

Genes assigned to this bin (7):
Asa0G04766, Asa0G05551, Asa5G03683, Asa5G04333, Asa5G04335, Asa6G00049, Asa8G00033

MapMan bin: Nucleotide metabolism > pyrimidines > phosphotransfers > uridylate kinase
Identifier: 6.2.3.1
Parent bin: Nucleotide metabolism > pyrimidines > phosphotransfers
